AGORA2 Paraclostridium bifermentans SU1074NT: Purine synthesis
Organism: Paraclostridium bifermentans SU1074NT
11 reactions and 10 genes.
Reactions are grouped by the subsystem they have in other AGORA2 strains.

1. adenylsuccinate lyase, EC 4.3.2.2
   N6-(1,2-Dicarboxyethyl)-AMP <=> AMP + Fumarate  (cytoplasm)
   Genes: Paraclostridium_bifermentans_SU1074NT__.RAST.CDS.1288
   Rhea 16856; KEGG R01083; MetaNetX MNXR95493

2. adenylosuccinate lyase, EC 4.3.2.2
   (S)-2-[5-Amino-1-(5-phospho-D-ribosyl)imidazole-4-carboxamido]succinate <=> 5-Amino-1-(5-Phospho-D-ribosyl)imidazole-4-carboxamide + Fumarate  (cytoplasm)
   Genes: Paraclostridium_bifermentans_SU1074NT__.RAST.CDS.1288
   MetaNetX MNXR95494

3. Phosphoribosylaminoimidazolecarboxamide Formyltransferase, EC 2.1.2.3
   10-Formyltetrahydrofolate + 5-Amino-1-(5-Phospho-D-ribosyl)imidazole-4-carboxamide <=> 5-Formamido-1-(5-phospho-D-ribosyl)imidazole-4-carboxamide + 5,6,7,8-Tetrahydrofolate  (cytoplasm)
   Genes: Paraclostridium_bifermentans_SU1074NT__.RAST.CDS.3267 and Paraclostridium_bifermentans_SU1074NT__.RAST.CDS.3267
   Rhea 22195; KEGG R04560; MetaNetX MNXR95639

4. IMP Cyclohydrolase, EC 2.1.2.3, 3.5.4.10
   H2O + IMP <=> 5-Formamido-1-(5-phospho-D-ribosyl)imidazole-4-carboxamide  (cytoplasm)
   Genes: Paraclostridium_bifermentans_SU1074NT__.RAST.CDS.3267 and Paraclostridium_bifermentans_SU1074NT__.RAST.CDS.3267
   Rhea 18448; KEGG R01127; MetaNetX MNXR100783

5. Glutamine Phosphoribosyldiphosphate Amidotransferase, EC 2.4.2.14
   L-glutamine + H2O + 5-Phospho-alpha-D-ribose 1-diphosphate => L-glutamate + Diphosphate + 5-Phospho-beta-D-ribosylamine  (cytoplasm)
   Genes: Paraclostridium_bifermentans_SU1074NT__.RAST.CDS.3270 or Paraclostridium_bifermentans_SU1074NT__.RAST.CDS.901
   Rhea 14908; KEGG R01072; MetaNetX MNXR100287

6. phosphoribosylglycinamide synthetase, EC 6.3.4.13
   ATP + Glycine + 5-Phospho-beta-D-ribosylamine => ADP + N1-(5-Phospho-D-ribosyl)glycinamide + H+ + phosphate  (cytoplasm)
   Genes: Paraclostridium_bifermentans_SU1074NT__.RAST.CDS.3266
   MetaNetX MNXR69784

7. phosphoribosylglycinamide formyltransferase, irreversible, EC 2.1.2.2
   10-Formyltetrahydrofolate + N1-(5-Phospho-D-ribosyl)glycinamide => N2-Formyl-N1-(5-phospho-D-ribosyl)glycinamide + H+ + 5,6,7,8-Tetrahydrofolate  (cytoplasm)
   Genes: Paraclostridium_bifermentans_SU1074NT__.RAST.CDS.3268
   MetaNetX MNXR2551

8. Phosphoribosylformylglycinamidine Synthase, EC 6.3.5.3
   ATP + N2-Formyl-N1-(5-phospho-D-ribosyl)glycinamide + L-glutamine + H2O => ADP + 2-(Formamido)-N1-(5-phospho-D-ribosyl)acetamidine + L-glutamate + H+ + phosphate  (cytoplasm)
   Genes: unknown gene and Paraclostridium_bifermentans_SU1074NT__.RAST.CDS.3265 and Paraclostridium_bifermentans_SU1074NT__.RAST.CDS.3265
   MetaNetX MNXR103165

9. phosphoribosylaminoimidazole synthase, EC 6.3.3.1
   ATP + 2-(Formamido)-N1-(5-phospho-D-ribosyl)acetamidine => ADP + 5-amino-1-(5-phospho-D-ribosyl)imidazole + 2 H+ + phosphate  (cytoplasm)
   Genes: Paraclostridium_bifermentans_SU1074NT__.RAST.CDS.3269
   MetaNetX MNXR103157

10. Phosphoribosylaminoimidazole carboxylase, EC 4.1.1.21
   5-amino-1-(5-phospho-D-ribosyl)imidazole + ATP + Bicarbonate => 5-amino-1-(5-phospho-D-ribosyl)imidazole-4-carboxylate + ADP + H+ + phosphate  (cytoplasm)
   Genes: Paraclostridium_bifermentans_SU1074NT__.RAST.CDS.3272 and unknown gene
   MetaNetX MNXR79878

11. phosphoribosylaminoimidazolesuccinocarboxamide synthase, EC 6.3.2.6
   5-amino-1-(5-phospho-D-ribosyl)imidazole-4-carboxylate + L-aspartate + ATP => (S)-2-[5-Amino-1-(5-phospho-D-ribosyl)imidazole-4-carboxamido]succinate + ADP + H+ + phosphate  (cytoplasm)
   Genes: Paraclostridium_bifermentans_SU1074NT__.RAST.CDS.3271
   MetaNetX MNXR103158